Organism: Miscanthus sinensis
Source: MsinensisCyc enzyme list, placed on PMN pathways by enzyme name (computationally predicted pathway/genome database)

Reaction steps:
1. (+)-dihydrokaempferol + NADPH + dioxygen => (+)-taxifolin + NADP+ + H2O (EC 1.14.13.21)
   enzyme: flavonoid 3'-monooxygenase, encoded by Misin07G291300, Misin07G250800, Misin07G390900, Misin16G162800, Misin16G163300, Misin02G229000, Misin08G183000, MisinT262900, Misin07G167200, Misin04G200700, Misin04G200500, Misin04G271000, Misin01G344800, Misin01G356600, MisinT388400, Misin03G238800, Misin04G001800, Misin01G318800, Misin10G116200, Misin02G307900, Misin03G009000, Misin04G200800, Misin10G091300, Misin14G110200, Misin01G345300, Misin13G159000, Misin14G138300, Misin14G110300, Misin03G181200, Misin03G348900, Misin03G009600, Misin17G165200
2. (+)-taxifolin + dioxygen + NADPH + H+ => (+)-dihydromyricetin + NADP+ + H2O (EC 1.14.13)
   no enzyme is linked to this step in the database
3. (+)-dihydromyricetin + 2-oxoglutarate + dioxygen => myricetin + succinate + CO2 + H2O (EC 1.14.20.6)
   no enzyme is linked to this step in the database
4. S-adenosyl-L-methionine + myricetin => H+ + laricitrin + S-adenosyl-L-homocysteine (EC 2.1.1.267)
   no enzyme is linked to this step in the database
5. S-adenosyl-L-methionine + laricitrin => syringetin + S-adenosyl-L-homocysteine + H+ (EC 2.1.1.267)
   no enzyme is linked to this step in the database

Genes (32): Misin07G291300, Misin07G250800, Misin07G390900, Misin16G162800, Misin16G163300, Misin02G229000, Misin08G183000, MisinT262900, Misin07G167200, Misin04G200700, Misin04G200500, Misin04G271000, Misin01G344800, Misin01G356600, MisinT388400, Misin03G238800, Misin04G001800, Misin01G318800, Misin10G116200, Misin02G307900, Misin03G009000, Misin04G200800, Misin10G091300, Misin14G110200, Misin01G345300, Misin13G159000, Misin14G138300, Misin14G110300, Misin03G181200, Misin03G348900, Misin03G009600, Misin17G165200

This is the pathway syringetin biosynthesis

Identifier: PWY-5391
Pathway class: Flavonol Biosynthesis
Linked pathways: (+)-dihydrokaempferol -> flavonol biosynthesis
Evidence in the reference record: computational

Summary (from the reference record of this pathway):
General background: The 3',5'-methylated flavonol syringetin and its precursor myricetin has been found throughout the plant kingdom (e.g. [PMID 1367884] [PMID 10856635] [PMID 14690384] [PMID 15806302] but as for many other flavonoids the glycosylated derivatives occur more frequently than their aglycons. The occurrence of laricitrin, the 3'-monomethylated derivative of myricetin and direct precursor for syringetin has been verified during metabolic profiling in plants [PMID 17002441]. That demonstrates the existence of that compound (and its glucosides) on its own, indicating that laricitrin is not merely a transient intermediate of the pathway as assumed earlier. The pharmaceutical importance for human health has been demonstrated for many flavonols (for example pinobanksin biosynthesis, kaempferol glycoside biosynthesis (Arabidopsis), rutin biosynthesis). Similar reports exist with regard to myricetin and its methylated derivatives. The therapeutic potential of these compounds are considerable, as antioxidants as well as their use as anti-inflammatory, antiartherosclerotic and antithrombotic agents that have been revealed in related animal research (reviewed by [PMID 9251891]). Moreover, myricetin was found to reduce the danger of skin cancer, indicating its usefulness as an anticarcinogen [PMID 3128399]. About the pathway: The enzymatic step(s) representing the entry towards the biosynthetic route of syringetin are catalyzed by enzymes that form the intermediate dihydromyricetin. That is the first flavonol bearing three hydroxyl groups on the flavonoid B-ring. Dihydromyricetin is the branch point flavonol that is central to both the formation of syringetin and the biosynthesis of corresponding anthocyanins such as delphinidin (see anthocyanin biosynthesis (delphinidin 3-O-glucoside)) and derivatives thereof (e.g. petunidin, hirsutin, ternatin). The enzymes catalyzing the formation of dihydromyrecetin are cytochrome P450 dependent monooxygenases that either introduce two hydroxyl groups to dihydrokaempferol (flavonoid 3',5'-hydroxylases)(e.g. [PMID 10476065]) or form that compound using the successive interconnection of flavonoid 3'-hydroxylase (e.g. [PMID 10504566]) and flavonoid 3',5'-hydroxylase (e.g. [PMID 10567704]) via dihydroquercetin. The 2-oxoglutarate dependent flavonol synthase catalyzing the formation of flavonols from dihydroflavonols (EC 1.14.11.23) have been found in several plants [PMID 16556978] [PMID 12620339] [PMID 12782296] however the specific conversion of dihyromyricetin to myricetin remains to be corroborated. The final step in the pathway, the 3'- and 5'-O-methylation forming laricitrin and syringetin, respectively is carried out by a unique O-methyltransferase (CrOMT2) that catalyzes two consecutive methylation steps on the same substrate. It was demonstrated that dihydromyricetin was also a suitable substrate for this enzyme. The methylation pattern corresponds to the glycosides and anthocyanins found in Catharanthus roseus which supports the involvement of CrOMT2 in their biosynthesis [PMID 12482447].
